# Lysosome - Zalophus californianus (California sea lion)
KEGG pathway zca04142
Organism: Zalophus californianus (California sea lion) (Eukaryotes > Animals > Mammals > Carnivora)
Genes are placed on KEGG's reference pathway by orthology. The organism may not use every step.
Class: Cellular Processes > Transport and catabolism

Genes:
  PIKFYVE (113919854): 1-phosphatidylinositol 3-phosphate 5-kinase isoform X1 [K00921; EC 2.7.1.150]
  LIPA (113923678): lysosomal acid lipase/cholesteryl ester hydrolase [K01052; EC 3.1.1.13]
  PPT1 (113912955): palmitoyl-protein thioesterase 1 isoform X1 [K01074; EC 3.1.2.22]
  PPT2 (113926531): lysosomal thioesterase PPT2 isoform X1 [K01074; EC 3.1.2.22]
  NAGPA (113932519): N-acetylglucosamine-1-phosphodiester alpha-N-acetylglucosaminidase isoform X1 [K01125; EC 3.1.4.45]
  GALNS (113935705): LOW QUALITY PROTEIN: N-acetylgalactosamine-6-sulfatase [K01132; EC 3.1.6.4]
  ARSA (113923132): arylsulfatase A [K01134; EC 3.1.6.8]
  ARSB (113929257): arylsulfatase B isoform X1 [K01135; EC 3.1.6.12]
  IDS (113930544): iduronate 2-sulfatase [K01136; EC 3.1.6.13]
  GNS (113922113): N-acetylglucosamine-6-sulfatase [K01137; EC 3.1.6.14]
  DNASE2 (113917273): deoxyribonuclease-2-alpha [K01158; EC 3.1.22.1]
  DNASE2B (113935929): deoxyribonuclease-2-beta [K01158; EC 3.1.22.1]
  NEU1 (113927733): sialidase-1 isoform X1 [K01186; EC 3.2.1.18]
  GLA (113930656): alpha-galactosidase A [K01189; EC 3.2.1.22]
  MANBA (113924592): beta-mannosidase isoform X1 [K01192; EC 3.2.1.25]
  GUSB (113933587): beta-glucuronidase isoform X1 [K01195; EC 3.2.1.31]
  SPAM1 (113911486): hyaluronidase PH-20 [K01197; EC 3.2.1.35]
  113911590: hyaluronidase-4-like [K01197; EC 3.2.1.35]
  113912009: hyaluronidase-4 [K01197; EC 3.2.1.35]
  HYAL3 (113916400): hyaluronidase-3 [K01197; EC 3.2.1.35]
  113918067: hyaluronidase-1 isoform X1 [K01197; EC 3.2.1.35]
  GBA1 (113932449): lysosomal acid glucosylceramidase isoform X1 [K01201; EC 3.2.1.45]
  GALC (113909641): galactocerebrosidase isoform X1 [K01202; EC 3.2.1.46]
  NAGA (113922578): alpha-N-acetylgalactosaminidase isoform X1 [K01204; EC 3.2.1.49]
  NAGLU (113939893): alpha-N-acetylglucosaminidase [K01205; EC 3.2.1.50]
  FUCA1 (113912305): tissue alpha-L-fucosidase [K01206; EC 3.2.1.51]
  FUCA2 (113926305): plasma alpha-L-fucosidase isoform X1 [K01206; EC 3.2.1.51]
  IDUA (113924252): alpha-L-iduronidase [K01217; EC 3.2.1.76]
  CTSC (113914226): dipeptidyl peptidase 1 isoform X1 [K01275; EC 3.4.14.1]
  TPP1 (113915227): tripeptidyl-peptidase 1 [K01279; EC 3.4.14.9]
  113910206: cathepsin G-like [K01319; EC 3.4.21.20]
  CTSB (113924775): cathepsin B [K01363; EC 3.4.22.1]
  113934507: cathepsin L1-like [K01365; EC 3.4.22.15]
  113934717: cathepsin L1-like isoform X1 [K01365; EC 3.4.22.15]
  113934731: cathepsin L1-like isoform X1 [K01365; EC 3.4.22.15]
  113934736: cathepsin L1-like [K01365; EC 3.4.22.15]
  CTSV (113935024): cathepsin L2 [K01365; EC 3.4.22.15]
  CTSH (113909565): pro-cathepsin H isoform X1 [K01366; EC 3.4.22.16]
  CTSS (113912803): cathepsin S [K01368; EC 3.4.22.27]
  LGMN (113909817): legumain isoform X1 [K01369; EC 3.4.22.34]
  CTSK (113915477): cathepsin K isoform X1 [K01371; EC 3.4.22.38]
  CTSF (113915259): LOW QUALITY PROTEIN: cathepsin F [K01373; EC 3.4.22.41]
  CTSO (113924413): cathepsin O [K01374; EC 3.4.22.42]
  CTSD (113914624): cathepsin D [K01379; EC 3.4.23.5]
  CTSE (113933298): cathepsin E isoform X1 [K01382; EC 3.4.23.34]
  AGA (113925289): N(4)-(beta-N-acetylglucosaminyl)-L-asparaginase [K01444; EC 3.5.1.26]
  SGSH (113939773): N-sulphoglucosamine sulphohydrolase isoform X1 [K01565; EC 3.10.1.1]
  ATP6V1H (113932059): V-type proton ATPase subunit H isoform X1 [K02144]
  ATP6V1A (113918902): V-type proton ATPase catalytic subunit A [K02145; EC 7.1.2.2]
  ATP6V0D2 (113916079): V-type proton ATPase subunit d 2 isoform X1 [K02146]
  113919873: V-type H+-transporting ATPase subunit d [K02146]
  ATP6V0D1 (113936652): V-type proton ATPase subunit d 1 [K02146]
  ATP6V1B2 (113924824): V-type proton ATPase subunit B, brain isoform [K02147]
  ATP6V1B1 (113937377): V-type proton ATPase subunit B, kidney isoform [K02147]
  ATP6V1C2 (113937000): V-type proton ATPase subunit C 2 isoform X1 [K02148]
  ATP6V1C1 (113937628): V-type proton ATPase subunit C 1 [K02148]
  ATP6V1D (113909122): V-type proton ATPase subunit D [K02149]
  113913592: V-type H+-transporting ATPase subunit D [K02149]
  113916257: V-type H+-transporting ATPase subunit D [K02149]
  113919533: V-type H+-transporting ATPase subunit E [K02150]
  ATP6V1E1 (113921719): V-type proton ATPase subunit E 1 isoform X1 [K02150]
  113930837: V-type H+-transporting ATPase subunit E [K02150]
  113930905: V-type H+-transporting ATPase subunit E [K02150]
  113932845: V-type H+-transporting ATPase subunit E [K02150]
  113933091: V-type H+-transporting ATPase subunit E [K02150]
  ATP6V1E2 (113938047): V-type proton ATPase subunit E 2 [K02150]
  ATP6V1F (113911763): V-type proton ATPase subunit F [K02151]
  113908129: V-type H+-transporting ATPase subunit G [K02152]
  113909041: V-type H+-transporting ATPase subunit G [K02152]
  113917900: V-type H+-transporting ATPase subunit G [K02152]
  ATP6V1G2 (113927761): V-type proton ATPase subunit G 2 isoform X1 [K02152]
  113931270: V-type H+-transporting ATPase subunit G [K02152]
  ATP6V1G3 (113933593): V-type proton ATPase subunit G 3 isoform X1 [K02152]
  ATP6V1G1 (113934727): V-type proton ATPase subunit G 1 [K02152]
  113935299: V-type H+-transporting ATPase subunit G [K02152]
  113936464: V-type H+-transporting ATPase subunit G [K02152]
  113939804: V-type H+-transporting ATPase subunit G [K02152]
  ATP6V0E2 (113911972): V-type proton ATPase subunit e 2 [K02153]
  113916181: V-type H+-transporting ATPase subunit e [K02153]
  113925871: V-type H+-transporting ATPase subunit e [K02153]
  ATP6V0E1 (113929833): V-type proton ATPase subunit e 1 isoform X1 [K02153]
  ATP6V0A1 (113907957): V-type proton ATPase 116 kDa subunit a1 isoform X1 [K02154]
  ATP6V0A4 (113911877): V-type proton ATPase 116 kDa subunit a isoform X1 [K02154]
  ATP6V0A2 (113912609): V-type proton ATPase 116 kDa subunit a2 [K02154]
  TCIRG1 (113915498): V-type proton ATPase 116 kDa subunit a3 [K02154]
  113920585: V-type H+-transporting ATPase subunit a [K02154]
  ATP6V0C (113932932): V-type proton ATPase 16 kDa proteolipid subunit [K02155]
  113934366: V-type H+-transporting ATPase 16kDa proteolipid subunit [K02155]
  ATP6V0B (113907908): V-type proton ATPase 21 kDa proteolipid subunit [K03661]
  ATP6AP1 (113930753): V-type proton ATPase subunit S1 [K03662]
  LAMTOR3 (113925632): ragulator complex protein LAMTOR3 [K04370]
  113930305: clathrin light chain A [K04644]
  CLTA (113934397): clathrin light chain A [K04644]
  CLTB (113928851): clathrin light chain B [K04645]
  CLTCL1 (113913264): clathrin heavy chain [K04646]
  CLTC (113939216): clathrin heavy chain [K04646]
  MCOLN1 (113916523): mucolipin 1 [K04992]
  MCOLN2 (113929235): mucolipin 2 [K04993]
  MCOLN3 (113928032): mucolipin 3 [K04994]
  CLCN7 (113932799): chloride channel 7 [K05016]
  TLR3 (113925885): toll-like receptor 3 isoform X1 [K05401]
  TLR7 (113931554): toll-like receptor 7 isoform X1 [K05404]
  ABCA2 (113934206): ATP-binding cassette, subfamily A (ABC1), member 2 [K05642]
  ABCA5 (113939665): ATP-binding cassette, subfamily A (ABC1), member 5 [K05648]
  ABCB9 (113912896): ATP-binding cassette, subfamily B (MDR/TAP), member 9 [K05656]
  PLA2G15 (113936697): phospholipase A2 group XV isoform X1 [K06129; EC 3.1.1.5]
  CD63 (113922986): CD63 antigen [K06497]
  CD68 (113908272): CD68 antigen [K06501]
  LAMP1 (113919375): lysosome-associated membrane glycoprotein 1 isoform X1 [K06528]
  LAMP2 (113930570): lysosome-associated membrane glycoprotein 2 isoform X1 [K06528]
  CD164 (113927207): CD164 antigen [K06546]
  LAMP3 (113917955): lysosomal-associated membrane protein 3 [K06562]
  IGF2R (113926509): insulin-like growth factor 2 receptor [K06564]
  MTOR (113929550): serine/threonine-protein kinase mTOR isoform X1 [K07203; EC 2.7.11.1]
  RPTOR (113939022): regulatory-associated protein of mTOR isoform X1 [K07204]
  RAB7A (113918045): ras-related protein Rab-7a [K07897; EC 3.6.5.2]
  113924834: Ras-related protein Rab-7A [K07897; EC 3.6.5.2]
  113914783: ADP-ribosylation factor-like protein 8 [K07955]
  ARL8B (113917177): ADP-ribosylation factor-like protein 8 [K07955]
  ARL8A (113933421): ADP-ribosylation factor-like protein 8 [K07955]
  SLC2A6 (113934007): MFS transporter, SP family, solute carrier family 2 (facilitated glucose transporter), member 6 [K08144]
  GNPTAB (113921984): N-acetylglucosamine-1-phosphotransferase subunits alpha/beta isoform X1 [K08239; EC 2.7.8.17]
  MLST8 (113933613): target of rapamycin complex subunit LST8 isoform X1 [K08266]
  113917717: biogenesis of lysosome-related organelles complex 1 subunit 4 [K08366]
  BLOC1S4 (113924723): biogenesis of lysosome-related organelles complex 1 subunit 4 [K08366]
  STX17 (113934410): syntaxin-17 [K08491]
  SNAP29 (113912720): synaptosomal-associated protein 29 isoform X1 [K08509]
  VAMP8 (113938204): vesicle-associated membrane protein 8 [K08512]
  113925356: vesicle-associated membrane protein 7 [K08515]
  VAMP7 (113931459): vesicle-associated membrane protein 7 [K08515]
  NAPSA (113935379): napsin-A [K08565; EC 3.4.23.-]
  CTSZ (113937568): cathepsin Z [K08568; EC 3.4.18.1]
  CTSW (113914979): cathepsin W isoform X1 [K08569; EC 3.4.22.-]
  TFE3 (113931088): transcription factor E3 [K09105]
  MITF (113917283): microphthalmia-associated transcription factor [K09455]
  GNPTG (113932272): N-acetylglucosamine-1-phosphate transferase, gamma subunit [K10087]
  M6PR (113921820): cation-dependent mannose-6-phosphate receptor [K10089]
  113917950: toll-like receptor 9 [K10161]
  TLR8 (113931499): toll-like receptor 8 [K10170]
  HGSNAT (113924792): heparan-alpha-glucosaminide N-acetyltransferase isoform X1 [K10532; EC 2.3.1.78]
  TELO2 (113932140): telomere length regulation protein TEL2 homolog isoform X1 [K11137]
  AP2A2 (113914423): AP-2 complex subunit alpha [K11824]
  AP2A1 (113936189): AP-2 complex subunit alpha [K11824]
  AP2B1 (113939217): AP-2 complex subunit beta-1 [K11825]
  AP2M1 (113916358): AP-2 complex subunit mu-1 [K11826]
  113938528: AP-2 complex subunit mu-1 [K11826]
  113909735: AP-2 complex subunit sigma-1 [K11827]
  AP2S1 (113936057): AP-2 complex subunit sigma-1 [K11827]
  SLC17A5 (113927638): MFS transporter, ACS family, solute carrier family 17 (sodium-dependent inorganic phosphate cotransporter), member 5 [K12301]
  ENTPD4 (113925043): ectonucleoside triphosphate diphosphohydrolase 4 isoform X1 [K12305; EC 3.6.1.6]
  MFSD8 (113924282): MFS transporter, DHA1 family, ceroid-lipofuscinosis neuronal protein 7 [K12307]
  GLB1 (113916604): beta-galactosidase isoform X1 [K12309; EC 3.2.1.23]
  CTBS (113938545): di-N-acetylchitobiase [K12310; EC 3.2.1.-]
  MAN2B1 (113918390): lysosomal alpha-mannosidase isoform X1 [K12311; EC 3.2.1.24]
  GAA (113939457): lysosomal alpha-glucosidase [K12316; EC 3.2.1.20]
  SLC11A1 (113919571): natural resistance-associated macrophage protein 1 [K12347]
  ASAH1 (113925026): acid ceramidase [K12348; EC 3.5.1.23]
  SMPD1 (113915426): sphingomyelin phosphodiesterase [K12350; EC 3.1.4.12]
  CLN6 (113909500): ceroid-lipofuscinosis neuronal protein 6 [K12359]
  CLN8 (113925986): ceroid-lipofuscinosis neuronal protein 8 [K12360]
  HEXA (113909532): beta-hexosaminidase subunit alpha [K12373; EC 3.2.1.52]
  HEXB (113928544): beta-hexosaminidase subunit beta [K12373; EC 3.2.1.52]
  PSAP (113921867): prosaposin isoform X1 [K12382]
  GM2A (113929779): ganglioside GM2 activator [K12383]
  SCARB2 (113924176): lysosome membrane protein 2 [K12384]
  NPC1 (113912578): NPC intracellular cholesterol transporter 1 isoform X1 [K12385]
  CTNS (113939151): cystinosin [K12386]
  LAPTM4B (113925606): lysosomal-associated transmembrane protein [K12387]
  LAPTM4A (113938237): lysosomal-associated transmembrane protein [K12387]
  LAPTM5 (113938639): lysosomal-associated transmembrane protein [K12387]
  SORT1 (113909905): sortilin isoform X1 [K12388]
  CLN3 (113933521): battenin [K12389]
  CLN5 (113919337): ceroid-lipofuscinosis neuronal protein 5 isoform X1 [K12390]
  AP1G2 (113910571): AP-1 complex subunit gamma-1 [K12391]
  AP1G1 (113935703): AP-1 complex subunit gamma-1 [K12391]
  AP1B1 (113912885): AP-1 complex subunit beta-1 [K12392]
  AP1M1 (113917076): AP-1 complex subunit mu [K12393]
  113918747: AP-1 complex subunit mu [K12393]
  AP1S2 (113931012): AP-1 complex subunit sigma 1/2 [K12394]
  AP1S1 (113932887): AP-1 complex subunit sigma 1/2 [K12394]
  118356610: AP-1 complex subunit sigma 1/2 [K12394]
  AP1S3 (113919863): AP-1 complex subunit sigma-3 [K12395]
  AP3D1 (113917411): AP-3 complex subunit delta [K12396]
  AP3B2 (113908924): AP-3 complex subunit beta [K12397]
  AP3B1 (113929346): AP-3 complex subunit beta [K12397]
  AP3M1 (113923344): AP-3 complex subunit mu [K12398]
  AP3M2 (113925905): AP-3 complex subunit mu [K12398]
  113908793: AP-3 complex subunit sigma [K12399]
  AP3S1 (113928794): AP-3 complex subunit sigma [K12399]
  AP4E1 (113909502): AP-4 complex subunit epsilon-1 [K12400]
  AP4B1 (113929394): AP-4 complex subunit beta-1 [K12401]
  AP4M1 (113931906): AP-4 complex subunit mu-1 [K12402]
  113929817: AP-4 complex subunit sigma-1 [K12403]
  GGA3 (113907864): ADP-ribosylation factor-binding protein GGA [K12404]
  GGA1 (113922781): ADP-ribosylation factor-binding protein GGA [K12404]
  GGA2 (113931850): ADP-ribosylation factor-binding protein GGA [K12404]
  CTSA (113937300): lysosomal protective protein [K13289; EC 3.4.16.5]
  NPC2 (113910265): NPC intracellular cholesterol transporter 2 [K13443]
  SUMF1 (113918229): formylglycine-generating enzyme isoform X1 [K13444; EC 1.8.3.7]
  TPCN2 (113914812): two pore calcium channel protein 2 [K14077]
  SLC36A4 (113914283): solute carrier family 36 (proton-coupled amino acid transporter) [K14209]
  SLC36A1 (113929088): solute carrier family 36 (proton-coupled amino acid transporter) [K14209]
  SLC36A2 (113929595): solute carrier family 36 (proton-coupled amino acid transporter) [K14209]
  SLC36A3 (113929596): solute carrier family 36 (proton-coupled amino acid transporter) [K14209]
  ACP5 (113917413): tartrate-resistant acid phosphatase type 5 [K14379; EC 3.1.3.2]
  ACP2 (113913861): lysosomal acid phosphatase isoform X1 [K14410; EC 3.1.3.2]
  SLC15A4 (113912635): solute carrier family 15 (peptide/histidine transporter), member 3/4 [K14638]
  SLC15A3 (113914555): solute carrier family 15 (peptide/histidine transporter), member 3/4 [K14638]
  SLC38A9 (113929659): solute carrier family 38 (sodium-coupled neutral amino acid transporter), member 9 [K14995]
  SLC29A2 (113914466): solute carrier family 29 (equilibrative nucleoside transporter), member 1/2/3 [K15014]
  SLC29A3 (113923906): solute carrier family 29 (equilibrative nucleoside transporter), member 1/2/3 [K15014]
  SLC29A1 (113926936): solute carrier family 29 (equilibrative nucleoside transporter), member 1/2/3 [K15014]
  TFEB (113927221): transcription factor EB [K15590]
  AKT1S1 (113935934): proline-rich AKT1 substrate 1 isoform X1 [K16184]
  RRAGB (113931347): ras-related GTP-binding protein B isoform X1 [K16185]
  RRAGA (113934323): ras-related GTP-binding protein A [K16185]
  RRAGC (113911432): ras-related GTP-binding protein C [K16186]
  RRAGD (113927562): ras-related GTP-binding protein D isoform X1 [K16186]
  BLOC1S2 (113922356): biogenesis of lysosome-related organelles complex 1 subunit 2 [K16750]
  TPCN1 (113913128): two pore calcium channel protein 1 [K16896]
  VPS26B (113914304): vacuolar protein sorting-associated protein 26A/B [K18466]
  VPS26A (113923635): vacuolar protein sorting-associated protein 26A/B [K18466]
  VPS29 (113913012): vacuolar protein sorting-associated protein 29 [K18467]
  113937503: vacuolar protein sorting-associated protein 29 [K18467]
  VPS35 (113935950): vacuolar protein sorting-associated protein 35 [K18468]
  AP5B1 (113914401): AP-5 complex subunit beta-1 isoform X1 [K19022]
  AP5M1 (113910194): AP-5 complex subunit mu-1 isoform X1 [K19023]
  AP5S1 (113938752): AP-5 complex subunit sigma-1 isoform X1 [K19024]
  AP5Z1 (113933566): AP-5 complex subunit zeta-1 [K19025]
  SPG11 (113909102): spatacsin isoform X1 [K19026]
  ZFYVE26 (113908631): zinc finger FYVE domain-containing protein 26 isoform X1 [K19027]
  LITAF (113932423): lipopolysaccharide-induced tumor necrosis factor-alpha factor [K19363]
  VPS13C (113910457): vacuolar protein sorting-associated protein 13A/C [K19525]
  VPS13A (113935147): vacuolar protein sorting-associated protein 13A/C [K19525]
  OSBPL1A (113912824): oxysterol-binding protein-related protein 1/2 [K20174]
  ADRM1 (113938537): oxysterol-binding protein-related protein 1/2 [K20174]
  VPS11 (113915187): vacuolar protein sorting-associated protein 11 homolog isoform X1 [K20179]
  VPS16 (113937485): vacuolar protein sorting-associated protein 16 homolog [K20180]
  VPS18 (113909755): vacuolar protein sorting-associated protein 18 homolog isoform X1 [K20181]
  VPS33A (113913003): vacuolar protein sorting-associated protein 33A isoform X1 [K20182]
  VPS39 (113909445): LOW QUALITY PROTEIN: vam6/Vps39-like protein [K20183]
  VPS41 (113911161): vacuolar protein sorting-associated protein 41 homolog isoform X1 [K20184]
  113918761: biogenesis of lysosome-related organelles complex 1 subunit 1 [K20185]
  BLOC1S1 (113922946): biogenesis of lysosome-related organelles complex 1 subunit 1 [K20185]
  BLOC1S5 (113927712): biogenesis of lysosome-related organelles complex 1 subunit 5 [K20187]
  BLOC1S6 (113910515): biogenesis of lysosome-related organelles complex 1 subunit 6 [K20188]
  DTNBP1 (113927773): dysbindin [K20189]
  113908959: ragulator complex protein LAMTOR1 [K20397]
  LAMTOR1 (113915124): ragulator complex protein LAMTOR1 [K20397]
  LAMTOR2 (113932186): ragulator complex protein LAMTOR2 [K20398]
  LAMTOR4 (113932266): ragulator complex protein LAMTOR4 [K20399]
  DEPTOR (113915995): DEP domain-containing mTOR-interacting protein isoform X1 [K20402]
  TTI1 (113937363): TELO2-interacting protein 1 homolog isoform X1 [K20403]
  OSBP (113914489): oxysterol-binding protein 1 [K20456]
  OSBPL3 (113911231): oxysterol-binding protein-related protein 3/6/7 [K20463]
  OSBPL6 (113919187): oxysterol-binding protein-related protein 3/6/7 [K20463]
  OSBPL7 (113939580): oxysterol-binding protein-related protein 3/6/7 [K20463]
  OSBPL5 (113914548): oxysterol-binding protein-related protein 5 isoform X1 [K20464]
  KXD1 (113917742): KxDL motif-containing protein 1 [K20818]
  BORCS5 (113922665): BLOC-1 related complex subunit 5 [K20819]
  BORCS6 (113939649): BLOC-1 related complex subunit 6 [K20820]
  BORCS7 (113923409): BLOC-1 related complex subunit 7 [K20821]
  BORCS8 (113916559): BLOC-1 related complex subunit 8 [K20822]
  SLC11A2 (113922954): natural resistance-associated macrophage protein 2 isoform X1 [K21398]
  FIG4 (113927277): phosphatidylinositol 3,5-bisphosphate 5-phosphatase [K22913; EC 3.1.3.-]
  PLEKHM1 (113908029): pleckstrin homology domain-containing family M member 1 isoform X1 [K23282]
  OSTM1 (113927138): osteopetrosis-associated transmembrane protein 1 (chloride channel 7 beta subunit) [K23863]
  DMXL2 (113909097): rabconnectin-3a [K24155]
  DMXL1 (113928796): rabconnectin-3a [K24155]
  ROGDI (113932277): protein rogdi [K24628]
  WDR7 (113913218): rabconnectin-3b [K24738]
  TMEM175 (113924253): TMEM175 potassium channel family protein [K24915]
  NCOA7 (113927623): nuclear receptor coactivator 7 [K25442]
  LYSET (113910058): lysosomal enzyme trafficking factor [K26747]
  GPR155 (113920159): lysosomal cholesterol signaling protein [K28455]
